# Chloroalkane and chloroalkene degradation - Anaerolinea thermophila
KEGG pathway atm00625
Organism: Anaerolinea thermophila (Prokaryotes > Bacteria > Chloroflexota > Anaerolinea)
Projected from a reference pathway through KEGG orthologs, so not all of it need apply to this organism.
Class: Metabolism > Xenobiotics biodegradation and metabolism

[Reactions]
- trans-3-Chloro-2-propene-1-ol => trans-3-Chloroallyl aldehyde. trans-3-Chloro-2-propene-1-ol + NAD+ <=> trans-3-Chloroallyl aldehyde + NADH + H+ (R05233, EC 1.1.1.1). Catalysed by alcohol dehydrogenase, propanol-preferring: adh (ANT_18810).
- cis-3-Chloro-2-propene-1-ol => cis-3-Chloroallyl aldehyde. cis-3-Chloro-2-propene-1-ol + NAD+ <=> cis-3-Chloroallyl aldehyde + NADH + H+ (R05234, EC 1.1.1.1). Catalysed by alcohol dehydrogenase, propanol-preferring: adh.
